Organism: Drosophila melanogaster

Inferred computationally, by protein orthology, from the curated human pathway; names of forms and residue numbers follow that pathway's proteins.

Steps, following the curated links (steps without a link are placed after those that make their inputs):

Step 1. FKBP1A binds sirolimus
Equation: Fkbp12 + AY-22989 => FKBP1A:sirolimus
Takes place in: cytosol
Where:
  AY-22989 = sirolimus [Guide to Pharmacology:6031]
  FKBP1A:sirolimus = complex of Fkbp12, AY-22989
PMID: 1715244, 9721431, 12742462

Step 2. Phosphorylation of 4E-BP1 by activated mTORC1
Equation: 2 ATP + eIF4E:4E-BP => eIF4E:4E-BP1-P + 2 ADP
Takes place in: cytosol
Enzyme or catalyst: Active mTORC1 complex [lysosomal membrane], protein serine/threonine kinase activity (active unit: MTOR) (EC 2.7.11.-)
Inhibited by: mTORC1:RHEB:GTP:AKT1S1 [lysosomal membrane] | FKBP1A:sirolimus
Where:
  eIF4E:4E-BP = complex of EIF4E (eIF4E1), Thor
  eIF4E:4E-BP1-P = complex of EIF4E (eIF4E1), phospho-Thor
  phospho-Thor: with O-phospho-L-threonine at 37, O-phospho-L-threonine at 46
  Active mTORC1 complex = complex of mTORC1:Ragulator:RagA,B:GTP:RagC,D:GDP:SLC38A9, RHEB:GTP
  mTORC1:Ragulator:RagA,B:GTP:RagC,D:GDP:SLC38A9 = complex of mTORC1, Ragulator:RagA,B:GTP:RagC,D:GDP:SLC38A9
  mTORC1 = complex of Lst8, raptor, MTOR
  Ragulator:RagA,B:GTP:RagC,D:GDP:SLC38A9 = complex of Ragulator:RagA,B:GTP:RagC,D:GDP, Ghost homologue of SLC38A9
  Ragulator:RagA,B:GTP:RagC,D:GDP = complex of Ragulator, RagA,B:GTP:RagC,D:GDP
  Ragulator = complex of Lamtor1, Lamtor5, Lamtor2, Lamtor3, Lamtor4
  RagA,B:GTP:RagC,D:GDP = complex of RRAGA, RRAGB:GTP, RRAGC,RRAGD:GDP
  RRAGA, RRAGB:GTP = any of RRAGA:GTP, RRAGB:GTP
  RRAGA:GTP = complex of RagA-B(1-313), GTP
  RRAGB:GTP = complex of RagA-B(1-374), GTP
  RRAGC,RRAGD:GDP = any of RRAGC:GDP, RRAGD:GDP
  RRAGC:GDP = complex of RagC-D(2-399), GDP
  RRAGD:GDP = complex of RagC-D(1-400), GDP
  RHEB:GTP = complex of RHEB(1-181), GTP
  mTORC1:RHEB:GTP:AKT1S1 = complex of Active mTORC1 complex, PRAS40
PMID: 15755954, 10872469, 12150926, 11297505, 15809305
Follows, from another pathway: Formation of active mTORC1 complex; Activated AKT phosphorylates AKT1S1 (PRAS40)
Leads to: step 3

Step 3. Dissociation of phosphorylated 4EBP1 from eIF4E
Equation: eIF4E:4E-BP1-P => EIF4E (eIF4E1) + phospho-Thor
Takes place in: cytosol
PMID: 15809305

Step 4. mTORC1 phosphorylation of RPS6KB1 (S6K)
Equation: ATP + S6K1 => p-T389/412-S6K1 + ADP
Takes place in: cytosol
Enzyme or catalyst: Active mTORC1 complex [lysosomal membrane], protein serine/threonine kinase activity (active unit: MTOR) (EC 2.7.11.-)
Inhibited by: mTORC1 with p-S722,S792-RPTOR:Ragulator:Rag:GNP:RHEB:GTP [lysosomal membrane] | FKBP1A:sirolimus
Where:
  S6K1 = any of RPS6KB1-1 (S6k), RPS6KB1-2 (S6k)
  p-T389/412-S6K1 = any of p-T389-RPS6KB1-2 (S6k), p-T412-RPS6KB1-1 (S6k)
  p-T389-RPS6KB1-2 (S6k): with O-phospho-L-threonine at 389
  p-T412-RPS6KB1-1 (S6k): with O-phospho-L-threonine at 412
  mTORC1 with p-S722,S792-RPTOR:Ragulator:Rag:GNP:RHEB:GTP = complex of mTORC1 with p-RPTOR:Ragulator:Rag:GNP, RHEB:GTP
  mTORC1 with p-RPTOR:Ragulator:Rag:GNP = complex of mTORC1 with p-S722,S792-RPTOR, Ragulator:RagA,B:GTP:RagC,D:GDP:SLC38A9
  mTORC1 with p-S722,S792-RPTOR = complex of phospho-raptor, Lst8, MTOR
  phospho-raptor: with O-phospho-L-serine at 722, O-phospho-L-serine at 792
PMID: 21602892, 15809305
Follows, from another pathway: Formation of active mTORC1 complex; Activated AKT phosphorylates AKT1S1 (PRAS40)
Leads to: step 6, step 5

Step 5. Phosphorylation of Ribosomal protein S6 by activated S6K1
Equation: 5 ATP + RPS6 => phospho-RpS6 + 5 ADP
Takes place in: cytosol
Enzyme or catalyst: p-T389/412-S6K1, protein serine/threonine kinase activity (EC 2.7.11.-)
Where:
  phospho-RpS6: with O-phospho-L-serine at 235, O-phospho-L-serine at 236, O-phospho-L-serine at 240, O-phospho-L-serine at 244, O-phospho-L-serine at 247
PMID: 15809305

Step 6. Phosphorylation and activation of eIF4G by activated S6K1
Equation: 3 ATP + EIF4G1 => 3 ADP + phospho-eIF4G1
Takes place in: cytosol
Enzyme or catalyst: p-T389/412-S6K1, protein serine/threonine kinase activity (EC 2.7.11.-)
Where:
  phospho-eIF4G1: with O-phospho-L-serine at 1147, O-phospho-L-serine at 1185, O-phospho-L-serine at 1231
PMID: 10654941, 15314020

Participating genes (18): Fkbp12, Lamtor1, Lamtor2, Lamtor3, Lamtor4, Lamtor5, Lst8, PRAS40, RagA-B, RagC-D, Rheb, RpS6, S6k, Thor, eIF4E1, eIF4G1, mTor, raptor

These steps make up the pathway: mTORC1-mediated signalling
Reactome R-DME-166208

Part of: MTOR signalling

PMID: 22500797, 17613433, 23641065, 18411301, 18497260, 12766776, 24529379, 22795129, 17712357, 25184042, 14651849, 24337580, 22980980, 24529380, 20381137, 18439900